Organism: Aliarcobacter butzleri RM4018, genome GCF_000014025.1 (Campylobacterota); 5 of 27 orthologous groups of one pathway present.

- GspD, Type II/type III secretion systems/type IV pilus secretin GspD/PulD/PilQ/YscC/InvG/EscC/HrcC,GspD/ SctC family (COG1450): ABU_RS09160 (WP_012147788.1, 478 aa)
- GspE, Type II secretion system/type IV pilus assembly ATPase GspE/PulE/PilB (COG2804): ABU_RS08225 (WP_228126935.1, 344 aa)
- GspF, Type II secretion system/type IV pilus membrane platform protein GspF/PulF/PilC (COG1459): ABU_RS08220 (WP_012147621.1, 396 aa)
- GspO, Type II secretion system/type IV prepilin peptidase GspO/PulO/PilD (COG1989): ABU_RS10975 (WP_012148053.1, 197 aa)
- GspO, Type II secretion system/type IV prepilin peptidase GspO/PulO/PilD (COG2165): ABU_RS03485 (WP_012012465.1, 132 aa), ABU_RS06965 (WP_228126934.1, 142 aa)
Not found in this genome: EpsS (COG6003), FimT (COG4970), GspC (COG3031), GspL (COG4972), GspM (COG3166), GspN (COG6001), GspS (COG6002), ComE (COG4796), PulJ (COG4795), PilO (COG3167), FimV (COG3170), PilA (COG4969), PilE (COG4968), PilF (COG3063), PilJ (COG6004), PilT (COG2805), PilV (COG4967), PilW (COG4966), PilX (COG4726), PilY1 (COG3419), PilX2 (COG6006), PilY2 (COG6005)

Pathway or system: Type II secretion/Type IV pili.
